Photosynthesis > calvin cycle > ribulose-1,5-bisphosphat carboxylase/oxygenase (RuBisCo) activity > RuBisCo assembly > CPN60 chaperonin heterodimer
Citrus clementina, MapMan bin assignment (PLAZA 5.0)

Identifier: 1.2.1.2.1
Parent bin: Photosynthesis > calvin cycle > ribulose-1,5-bisphosphat carboxylase/oxygenase (RuBisCo) activity > RuBisCo assembly
Child terms with annotated genes: Photosynthesis > calvin cycle > ribulose-1,5-bisphosphat carboxylase/oxygenase (RuBisCo) activity > RuBisCo assembly > CPN60 chaperonin heterodimer > subunit alpha (2); Photosynthesis > calvin cycle > ribulose-1,5-bisphosphat carboxylase/oxygenase (RuBisCo) activity > RuBisCo assembly > CPN60 chaperonin heterodimer > subunit beta (2)

Photosynthesis > calvin cycle > ribulose-1,5-bisphosphat carboxylase/oxygenase (RuBisCo) activity > RuBisCo assembly > CPN60 chaperonin heterodimer > subunit alpha (2):
LOC18035530, LOC18051685

Photosynthesis > calvin cycle > ribulose-1,5-bisphosphat carboxylase/oxygenase (RuBisCo) activity > RuBisCo assembly > CPN60 chaperonin heterodimer > subunit beta (2):
- LOC18044040 (ruBisCO large subunit-binding protein subunit beta, chloroplastic)
- LOC18051860 (ruBisCO large subunit-binding protein subunit beta, chloroplastic)
